Acacb
Organism: Rattus norvegicus (translated from human by orthology)
Evidence: text mining, prediction, high-throughput screens or automatic expansion of pathway diagrams; not curated as such by hand
Identifier: A0A0G2K1F2

Text-mined or predicted regulation:
Prkd1 (Serine/threonine-protein kinase D1) acts on Acacb [REACH, Sparser; PMID 18845612]
Nrf1 represses transcription of Acacb [ExTRI, GEREDB; PMID 20599696]
Rara represses transcription of Acacb [ExTRI, GEREDB; PMID 12642900]
Rxra represses transcription of Acacb [GEREDB; PMID 12642900]
Transcription factors without a cited paper, each regulates transcription of Acacb: A0A8I5ZMQ8, A6KC47, Egr1, Foxa1, Tfap2c [PAZAR, DoRothEA confidence D]; A6HC66, A6HL66 [ReMap, DoRothEA confidence D]; Hnf4a [PAZAR, ReMap, DoRothEA confidence B]; Hsf1 [HOCOMOCO, JASPAR, ReMap, DoRothEA confidence C]; Mlxipl [ARACNe-GTEx, KEGG, DoRothEA confidence D]